Aeromonas_bestiarum_S19_bc19_testmultiplegenomes (TheMEMOLab/SalmonMicrobialGenomeAtlas_SMGA): Aminosugar metabolism
Organism: Aeromonas bestiarum
11 reactions and 16 genes.

- N-acetyl-D-mannosamine + H2O + Phosphoenolpyruvate -> N-acetylneuraminate + phosphate in the cytosol. N-acetylneuraminate synthase, encoded by Aeromonas_bestiarum_S19_bc19__testmultiplegenomes.RAST.CDS.18.
- N-acetylneuraminate + CTP -> CMP-N-acetyl-beta-neuraminate(2-) + Diphosphate in the cytosol. CMP Sialic Acid Synthase, encoded by Aeromonas_bestiarum_S19_bc19__testmultiplegenomes.RAST.CDS.17.
- N-Acetyl-D-galactosamine 6-phosphate + H2O -> Acetate + D-galactosamine-6-phosphate in the cytosol. N-acetylgalactosamine-6-phosphate amidohydrolase, encoded by Aeromonas_bestiarum_S19_bc19__testmultiplegenomes.RAST.CDS.261 or Aeromonas_bestiarum_S19_bc19__testmultiplegenomes.RAST.CDS.907.
- N,N-diacetylchitobiose + H2O <-> 2 N-acetyl-D-glucosamine in the cytosol. Hexosaminidase (EC 3.2.1.52), encoded by Aeromonas_bestiarum_S19_bc19__testmultiplegenomes.RAST.CDS.3066 or Aeromonas_bestiarum_S19_bc19__testmultiplegenomes.RAST.CDS.3065 or Aeromonas_bestiarum_S19_bc19__testmultiplegenomes.RAST.CDS.258.
- N-acetyl-D-glucosamine + ATP -> N-acetyl-D-glucosamine 6-phosphate(2-) + ADP + H+ in the cytosol. N-Acetylglucosamine Kinase (EC 2.7.1.59), encoded by Aeromonas_bestiarum_S19_bc19__testmultiplegenomes.RAST.CDS.3028.
- N-acetyl-D-glucosamine 6-phosphate(2-) + H2O -> Acetate + D-Glucosamine 6-phosphate in the cytosol. N-Acetylglucosamine-6-Phosphate Deacetylase (EC 3.5.1.25), encoded by Aeromonas_bestiarum_S19_bc19__testmultiplegenomes.RAST.CDS.261 or Aeromonas_bestiarum_S19_bc19__testmultiplegenomes.RAST.CDS.907.
- D-Glucosamine 6-phosphate + H2O -> D-Fructose 6-phosphate + Ammonium in the cytosol. Glucosamine-6-Phosphate Deaminase (EC 3.5.99.6), encoded by Aeromonas_bestiarum_S19_bc19__testmultiplegenomes.RAST.CDS.260.
- D-Fructose 6-phosphate + L-glutamine -> D-Glucosamine 6-phosphate + L-glutamate in the cytosol. Glutamine-Fructose-6-Phosphate Transaminase (EC 2.6.1.16), encoded by Aeromonas_bestiarum_S19_bc19__testmultiplegenomes.RAST.CDS.1706.
- N-Acetyl-D-glucosamine 1-phosphate + H+ + UTP -> Diphosphate + UDP-N-acetyl-alpha-D-glucosamine(2-) in the cytosol. UDP-N-Acetylglucosamine Diphosphorylase (EC 2.7.7.23), encoded by Aeromonas_bestiarum_S19_bc19__testmultiplegenomes.RAST.CDS.1712 and Aeromonas_bestiarum_S19_bc19__testmultiplegenomes.RAST.CDS.1712.
- (R)-3-Hydroxytetradecanoyl-[acyl-carrier protein] + UDP-N-acetyl-alpha-D-glucosamine(2-) <-> acyl carrier protein + UDP-3-O-(3-hydroxytetradecanoyl)-N-acetylglucosamine in the cytosol. UDP-N-acetylglucosamine acyltransferase (EC 2.3.1.129), encoded by Aeromonas_bestiarum_S19_bc19__testmultiplegenomes.RAST.CDS.2956 or (Aeromonas_bestiarum_S19_bc19__testmultiplegenomes.RAST.CDS.2657 or Aeromonas_bestiarum_S19_bc19__testmultiplegenomes.RAST.CDS.2656 or Aeromonas_bestiarum_S19_bc19__testmultiplegenomes.RAST.CDS.4103).
- Phosphoenolpyruvate + UDP-N-acetyl-alpha-D-glucosamine(2-) <-> phosphate + UDP-N-acetyl-3-O-(1-carboxyvinyl)-D-glucosamine in the cytosol. UDP-N-acetylglucosamine 1-carboxyvinyltransferase (EC 2.5.1.7), encoded by Aeromonas_bestiarum_S19_bc19__testmultiplegenomes.RAST.CDS.1350.